A KEGG organism pathway
Organism: Alloactinosynnema sp. L-07 (Prokaryotes > Bacteria > Actinomycetota > Alloactinosynnema)
Derived from the reference map by orthology, which does not show that the pathway is active here.

## Reactions
- (S)-Hemiketal => (S)-DNPA. (S)-Hemiketal <=> (S)-DNPA + H2O (R09308, EC 4.2.1.-). Catalysed by dehydratase: CRK55529.

The pathway described above: Biosynthesis of type II polyketide products - Alloactinosynnema sp. L-07
KEGG pathway alo01057
Class: Metabolism > Metabolism of terpenoids and polyketides
